Organism: Thermogladius calderae 1633. Proteins placed by automatic annotation (unreviewed entries).

Sub-pathway: L-arginine from L-ornithine and carbamoyl phosphate
Step 1 of 3: ornithine carbamoyltransferase (EC 2.1.3.3). Genes: argF (TCELL_1364, I3TG98)
  carbamoyl phosphate + L-ornithine = L-citrulline + phosphate + H(+) [RHEA:19513]

Pathway: L-arginine biosynthesis (amino-acid biosynthesis) in Thermogladius calderae 1633.
